EMBL GEMs Actinomyces ruminicola KPR 7B: Glycolysis / Gluconeogenesis
Organism: Actinomyces ruminicola KPR 7B
22 reactions and 32 genes.
The model file names no subsystems; reactions are grouped by the subsystem or pathway that their identifiers have in BiGG, VMH, KEGG or MetaCyc, so a group may be only a fragment of its pathway.

1. Alcohol dehydrogenase (ethanol, NADP), EC 1.1.1.1, 1.1.1.184, 1.1.1.2
   Ethanol + Nicotinamide adenine dinucleotide phosphate <=> Acetaldehyde + H+ + Nicotinamide adenine dinucleotide phosphate - reduced  (cytosol)
   Genes: WP_092607751.1

2. Enolase, EC 4.2.1.11
   D-Glycerate 2-phosphate <=> H2O + Phosphoenolpyruvate  (cytosol)
   Genes: WP_092538092.1

3. Pyruvate kinase, EC 2.7.1.40
   ADP + H+ + Phosphoenolpyruvate => ATP + Pyruvate  (cytosol)
   Genes: WP_092536285.1

4. L-lactate dehydrogenase, EC 1.1.1.27
   L-Lactate + Nicotinamide adenine dinucleotide <=> H+ + Nicotinamide adenine dinucleotide - reduced + Pyruvate  (cytosol)
   Genes: WP_092610328.1

5. Phosphoenolpyruvate synthase, EC 2.7.9.2
   ATP + H2O + Pyruvate => AMP + 2 H+ + Phosphoenolpyruvate + Phosphate  (cytosol)
   Genes: WP_092607664.1

6. PEPCK re, EC 4.1.1.32
   GTP + Oxaloacetate => CO2 + GDP + Phosphoenolpyruvate  (cytosol)
   Genes: WP_092606868.1

7. Phosphoglycerate mutase, EC 5.4.2.12
   D-Glycerate 2-phosphate <=> 3-Phospho-D-glycerate  (cytosol)
   Genes: WP_092534191.1 or WP_092608069.1 or WP_092611463.1

8. Phosphoglycerate kinase, EC 2.7.2.3
   3-Phospho-D-glycerate + ATP <=> 3-Phospho-D-glyceroyl phosphate + ADP  (cytosol)
   Genes: WP_092608902.1

9. Glyceraldehyde-3-phosphate dehydrogenase, EC 1.2.1.59
   Glyceraldehyde 3-phosphate + Nicotinamide adenine dinucleotide + Phosphate <=> 3-Phospho-D-glyceroyl phosphate + H+ + Nicotinamide adenine dinucleotide - reduced  (cytosol)
   Genes: WP_092535895.1

10. Fructose-bisphosphate aldolase, EC 4.1.2.13
   D-Fructose 1,6-bisphosphate <=> Dihydroxyacetone phosphate + Glyceraldehyde 3-phosphate  (cytosol)
   Genes: WP_092535542.1 or WP_092607043.1 or WP_092609290.1 or WP_092610404.1 or WP_092612328.1

11. Triose-phosphate isomerase, EC 5.3.1.1
   Dihydroxyacetone phosphate <=> Glyceraldehyde 3-phosphate  (cytosol)
   Genes: WP_092535901.1 or WP_092608902.1

12. Fructose-bisphosphatase, EC 3.1.3.11
   D-Fructose 1,6-bisphosphate + H2O => D-Fructose 6-phosphate + Phosphate  (cytosol)
   Genes: WP_092610207.1

13. Phosphofructokinase, EC 2.7.1.11
   ATP + D-Fructose 6-phosphate => ADP + D-Fructose 1,6-bisphosphate + H+  (cytosol)
   Genes: WP_092537043.1 or WP_092537513.1 or WP_092609010.1

14. Glucose-6-phosphate isomerase, EC 5.3.1.9
   D-Glucose 6-phosphate <=> D-Fructose 6-phosphate  (cytosol)
   Genes: WP_092608929.1

15. Glucose-6-phosphate phosphatase, EC 3.1.3.9
   D-Glucose 6-phosphate + H2O => D-Glucose + Phosphate  (cytosol)
   Genes: WP_092608875.1

16. Hexokinase (D-glucose:ATP), EC 2.7.1.2
   ATP + D-Glucose => ADP + D-Glucose 6-phosphate + H+  (cytosol)
   Genes: WP_092606784.1 or WP_092609454.1 or WP_092612223.1 or WP_092612490.1

17. 1,4-alpha-glucan branching enzyme (glycogen -> bglycogen), EC 2.4.1.18
   Glycogen => Branching glycogen  (cytosol)
   Genes: WP_092611273.1

18. Glycogen phosphorylase, EC 2.4.1.1
   Branching glycogen + Phosphate => D-Glucose 1-phosphate  (cytosol)
   Genes: WP_092611276.1

19. Glucose-1-phosphate adenylyltransferase, EC 2.7.7.27
   ATP + D-Glucose 1-phosphate + H+ => ADPglucose + Diphosphate  (cytosol)
   Genes: WP_092609830.1

20. Glycogen synthase (ADPGlc), EC 2.4.1.21
   ADPglucose => ADP + Glycogen + H+  (cytosol)
   Genes: WP_092608467.1

21. Glycogen phosphorylase
   Glycogen + Phosphate => D-Glucose 1-phosphate  (cytosol)
   Genes: WP_092611273.1 or WP_092611276.1

22. Glycogen debranching enzyme (bglycogen -> glycogen), EC 2.4.1.18
   Branching glycogen => Glycogen  (cytosol)
   Genes: WP_092611523.1